Complex: Predicted complex ANKRD13D-FKBP11-MRGPRX4-PLCB1 and others
Organism: Homo sapiens
Complex Portal accession: CPX-22488

Components:
1. PTGER3 (Prostaglandin E2 receptor EP3 subtype, UniProt P43115)
2. ANKRD13D (Ankyrin repeat domain-containing protein 13D, UniProt Q6ZTN6)
3. MRGPRX4 (Mas-related G protein-coupled receptor member X4, UniProt Q96LA9)
4. PLCB1 (1-phosphatidylinositol 4,5-bisphosphate phosphodiesterase beta-1, UniProt Q9NQ66)
5. FKBP11 (Peptidyl-prolyl cis-trans isomerase FKBP11, UniProt Q9NYL4)

hu.MAP: huMAP3_10408.1
Evidence: machine learning method evidence used in automatic assertion (ECO:0008004)